Valine, leucine and isoleucine degradation - Acetobacter persici
KEGG pathway aper00280
Organism: Acetobacter persici (Prokaryotes > Bacteria > Alphaproteobacteria > Acetobacter)
The steps and any description are KEGG's general ones. This genome's genes are matched to them by orthology.
Class: Metabolism > Amino acid metabolism

[Reactions]
- L-Leucine <=> 4-Methyl-2-oxopentanoate. L-Leucine + 2-Oxoglutarate <=> 4-Methyl-2-oxopentanoate + L-Glutamate (R01090, EC 2.6.1.42). Catalysed by branched-chain amino acid aminotransferase: A0U91_11800, A0U91_12325.
- Enzyme N6-(dihydrolipoyl)lysine => Enzyme N6-(lipoyl)lysine. Enzyme N6-(dihydrolipoyl)lysine + NAD+ <=> Enzyme N6-(lipoyl)lysine + NADH + H+ (R07618, EC 1.8.1.4). Catalysed by dihydrolipoyl dehydrogenase: A0U91_02050, A0U91_04255.
- L-Valine <=> 3-Methyl-2-oxobutanoic acid. L-Valine + 2-Oxoglutarate <=> 3-Methyl-2-oxobutanoic acid + L-Glutamate (R01214, EC 2.6.1.42). Catalysed by branched-chain amino acid aminotransferase: A0U91_11800, A0U91_12325.
- 2-Methyl-3-oxopropanoate => Propanoyl-CoA. 2-Methyl-3-oxopropanoate + CoA + NAD+ <=> Propanoyl-CoA + CO2 + NADH + H+ (R00922, EC 1.2.1.27). Catalysed by malonate-semialdehyde dehydrogenase (acetylating) / methylmalonate-semialdehyde dehydrogenase: A0U91_11645.
- L-Isoleucine <=> (S)-3-Methyl-2-oxopentanoic acid. L-Isoleucine + 2-Oxoglutarate <=> (S)-3-Methyl-2-oxopentanoic acid + L-Glutamate (R02199, EC 2.6.1.42). Catalysed by branched-chain amino acid aminotransferase: A0U91_11800, A0U91_12325.
- L-3-Aminoisobutanoate <=> (S)-Methylmalonate semialdehyde. L-3-Aminoisobutanoate + 2-Oxoglutarate <=> (S)-Methylmalonate semialdehyde + L-Glutamate (R04188, EC 2.6.1.22). Catalysed by 4-aminobutyrate aminotransferase / (S)-3-amino-2-methylpropionate transaminase / 5-aminovalerate transaminase: A0U91_06260.
